Proline degradation in Vibrio cholerae O1 biovar El Tor N16961

Genome GCF_000006745.1 (Gammaproteobacteria); 2 of 2 orthologous groups present.

- AdhE, Succinate-semialdehyde dehydrogenase (COG1012; EC 1.2.1.16): VC_RS04080 (WP_000640055.1, 506 aa), VC_RS08425 (WP_000938025.1, 483 aa), VC_RS08780 (WP_000638580.1, 506 aa), VC_RS09785 (WP_001145580.1, 894 aa), VC_RS12615 (WP_000150128.1, 485 aa), VC_RS18370 (WP_000250426.1, 480 aa)
  (1) succinate semialdehyde + NADP(+) + H2O = succinate + NADPH + 2 H(+). (2) succinate semialdehyde + NAD(+) + H2O = succinate + NADH + 2 H(+)
- PutA, Proline dehydrogenase (COG0506; EC 1.5.5.2): VC_RS18400 (WP_000493426.1, 1039 aa)
  L-proline + a quinone = (S)-1-pyrroline-5-carboxylate + a quinol + H(+)
